Ribosome 50S subunit in Eikenella corrodens KCOM 3110

Genome GCF_003990355.1 (Betaproteobacteria); 33 of 33 orthologous groups present.

- RplA, Ribosomal protein L1 (COG0081): ELB75_RS02255 (WP_126982548.1, 231 aa)
- RplB, Ribosomal protein L2 (COG0090): ELB75_RS02595 (WP_003823800.1, 277 aa)
- RplC, Ribosomal protein L3 (COG0087): ELB75_RS02580 (WP_126982602.1, 214 aa)
- RplD, Ribosomal protein L4 (COG0088): ELB75_RS02585 (WP_126982603.1, 206 aa)
- RplE, Ribosomal protein L5 (COG0094): ELB75_RS02640 (WP_064088784.1, 179 aa)
- RplF, Ribosomal protein L6P/L9E (COG0097): ELB75_RS02655 (WP_126982608.1, 177 aa)
- RplI, Ribosomal protein L9 (COG0359): ELB75_RS10110 (WP_126983801.1, 150 aa)
- RplJ, Ribosomal protein L10 (COG0244): ELB75_RS02260 (WP_126982549.1, 167 aa)
- RplK, Ribosomal protein L11 (COG0080): ELB75_RS02250 (WP_126982547.1, 143 aa)
- RplL, Ribosomal protein L7/L12 (COG0222): ELB75_RS02265 (WP_003823693.1, 123 aa)
- RplM, Ribosomal protein L13 (COG0102): ELB75_RS12115 (WP_126984111.1, 142 aa)
- RplN, Ribosomal protein L14 (COG0093): ELB75_RS02630 (WP_126982605.1, 122 aa)
- RplO, Ribosomal protein L15 (COG0200): ELB75_RS02675 (WP_126982610.1, 146 aa)
- RplP, Ribosomal protein L16/L10AE (COG0197): ELB75_RS02615 (WP_003823806.1, 138 aa)
- RplQ, Ribosomal protein L17 (COG0203): ELB75_RS02715 (WP_126982614.1, 128 aa)
- RplR, Ribosomal protein L18 (COG0256): ELB75_RS02660 (WP_126982609.1, 118 aa)
- RplS, Ribosomal protein L19 (COG0335): ELB75_RS11415 (WP_003824892.1, 123 aa)
- RplT, Ribosomal protein L20 (COG0292): ELB75_RS03310 (WP_023888029.1, 118 aa)
- RplU, Ribosomal protein L21 (COG0261): ELB75_RS03040 (WP_126984186.1, 102 aa)
- RplV, Ribosomal protein L22 (COG0091): ELB75_RS02605 (WP_064083613.1, 109 aa)
- RplW, Ribosomal protein L23 (COG0089): ELB75_RS02590 (WP_023887662.1, 104 aa)
- RplX, Ribosomal protein L24 (COG0198): ELB75_RS02635 (WP_126982606.1, 106 aa)
- RplY, Ribosomal protein L25 (general stress protein Ctc) (COG1825): ELB75_RS01765 (WP_126982484.1, 190 aa)
- RpmA, Ribosomal protein L27 (COG0211): ELB75_RS03035 (WP_126982667.1, 90 aa)
- RpmB, Ribosomal protein L28 (COG0227): ELB75_RS10575 (WP_035579964.1, 77 aa)
- RpmC, Ribosomal protein L29 (COG0255): ELB75_RS02620 (WP_126984183.1, 65 aa)
- RpmD, Ribosomal protein L30/L7E (COG1841): ELB75_RS02670 (WP_126984184.1, 61 aa)
- RpmE, Ribosomal protein L31 (COG0254): ELB75_RS06790 (WP_126983276.1, 71 aa), ELB75_RS08985 (WP_126983629.1, 90 aa)
- RpmF, Ribosomal protein L32 (COG0333): ELB75_RS04360 (WP_003824258.1, 59 aa)
- RpmG, Ribosomal protein L33 (COG0267): ELB75_RS10570 (WP_003822324.1, 51 aa)
- RpmH, Ribosomal protein L34 (COG0230): ELB75_RS02120 (WP_003824630.1, 44 aa)
- RpmI, Ribosomal protein L35 (COG0291): ELB75_RS03305 (WP_003823953.1, 65 aa)
- RpmJ, Ribosomal protein L36 (COG0257): ELB75_RS02690 (WP_049259016.1, 37 aa), ELB75_RS08990 (WP_126983630.1, 41 aa)
